Cysteine and methionine metabolism - Chitinophaga filiformis
KEGG pathway cfil00270
Organism: Chitinophaga filiformis (Prokaryotes > Bacteria > Bacteroidota > Chitinophaga)
Genes are placed on KEGG's reference pathway by orthology. The organism may not use every step.
Class: Metabolism > Amino acid metabolism

Cysteine and methionine are sulfur-containing amino acids. Cysteine is synthesized from serine through different pathways in different organism groups. In bacteria and plants, cysteine is converted from serine (via acetylserine) by transfer of hydrogen sulfide. In animals, methionine-derived homocysteine is used as sulfur source and its condensation product with serine (cystathionine) is converted to cysteine. Cysteine is metabolized to pyruvate in multiple routes. Methionine is an essential amino acid, which animals cannot synthesize. In bacteria and plants, methionine is synthesized from aspartate. S-Adenosylmethionine (SAM), synthesized from methionine and ATP, is a methyl group donor in many important transfer reactions including DNA methylation for regulation of gene expression. SAM may also be used to regenerate methionine in the methionine salvage pathway.

Methionine degradation (module M00035, complete in this genome)
1) L-Methionine => S-Adenosyl-L-methionine. Orthophosphate + Diphosphate + S-Adenosyl-L-methionine <=> ATP + L-Methionine + H2O (R00177, EC 2.5.1.6). Catalysed by S-adenosylmethionine synthetase: metK (MYF79_19435).
2) S-Adenosyl-L-methionine => S-Adenosyl-L-homocysteine. S-Adenosyl-L-methionine + DNA cytosine <=> S-Adenosyl-L-homocysteine + 5-Methylcytosine in DNA (R04858, EC 2.1.1.37). Catalysed by DNA (cytosine-5)-methyltransferase 1: MYF79_14310, MYF79_24295.
3) S-Adenosyl-L-homocysteine => L-Homocysteine. S-Adenosyl-L-homocysteine + H2O <=> Adenosine + L-Homocysteine (R00192, EC 3.13.2.1). Catalysed by adenosylhomocysteinase: ahcY (MYF79_10165).
4) L-Serine + L-Homocysteine => L-Cystathionine. L-Serine + L-Homocysteine <=> L-Cystathionine + H2O (R01290, EC 4.2.1.22). Catalysed by cystathionine beta-synthase: MYF79_19540.

Methionine biosynthesis, aspartate => homoserine => methionine (module M00017, partly present)
1) L-Aspartate => 4-Phospho-L-aspartate. ATP + L-Aspartate <=> ADP + 4-Phospho-L-aspartate (R00480, EC 2.7.2.4). Catalysed by aspartate kinase: MYF79_22410, MYF79_30065; bifunctional aspartokinase / homoserine dehydrogenase 1: thrA (MYF79_22515).
2) 4-Phospho-L-aspartate => L-Aspartate 4-semialdehyde. L-Aspartate 4-semialdehyde + Orthophosphate + NADP+ <=> 4-Phospho-L-aspartate + NADPH + H+ (R02291, EC 1.2.1.11). Catalysed by aspartate-semialdehyde dehydrogenase: MYF79_02760.
3) L-Aspartate 4-semialdehyde <=> L-Homoserine. L-Homoserine + NAD+ <=> L-Aspartate 4-semialdehyde + NADH + H+ (R01773, EC 1.1.1.3). Catalysed by homoserine dehydrogenase: MYF79_09755; bifunctional aspartokinase / homoserine dehydrogenase 1: thrA. Alternatively: L-Homoserine + NADP+ <=> L-Aspartate 4-semialdehyde + NADPH + H+ (R01775, EC 1.1.1.3). Catalysed by homoserine dehydrogenase: MYF79_09755; bifunctional aspartokinase / homoserine dehydrogenase 1: thrA.
4) L-Homoserine <=> O-Succinyl-L-homoserine. Succinyl-CoA + L-Homoserine <=> CoA + O-Succinyl-L-homoserine (R01777, EC 2.3.1.46). Catalysed by homoserine O-acetyltransferase/O-succinyltransferase: MYF79_17620, metX (MYF79_19225).
5) O-Succinyl-L-homoserine => L-Cystathionine. Reaction R03260. No gene is listed for this step.
6) From the product of step 3: L-Homoserine => O-Phospho-L-homoserine. ATP + L-Homoserine <=> ADP + O-Phospho-L-homoserine (R01771, EC 2.7.1.39). Catalysed by homoserine kinase: MYF79_22520.
7) O-Phospho-L-homoserine => L-Cystathionine. Reaction R13363. No gene is listed for this step.
8) L-Cystathionine => L-Homocysteine. L-Cystathionine + H2O <=> L-Homocysteine + Ammonia + Pyruvate (R01286, EC 4.4.1.13). Catalysed by cysteine-S-conjugate beta-lyase: MYF79_02540, MYF79_18070.
9) L-Homocysteine => L-Methionine. 5-Methyltetrahydrofolate + L-Homocysteine <=> Tetrahydrofolate + L-Methionine (R00946, EC 2.1.1.13). Catalysed by 5-methyltetrahydrofolate--homocysteine methyltransferase: metH (MYF79_04430), MYF79_04435. Alternatively: 5-Methyltetrahydropteroyltri-L-glutamate + L-Homocysteine <=> Tetrahydropteroyltri-L-glutamate + L-Methionine (R04405, EC 2.1.1.14). Catalysed by 5-methyltetrahydropteroyltriglutamate--homocysteine methyltransferase: metE (MYF79_28325).

Further reactions
* S-Adenosyl-L-methionine => S-Adenosylmethioninamine. S-Adenosyl-L-methionine + H+ <=> S-Adenosylmethioninamine + CO2 (R00178, EC 4.1.1.50). Catalysed by S-adenosylmethionine decarboxylase: MYF79_07920.
* S-Adenosylmethioninamine => 5'-Methylthioadenosine. S-Adenosylmethioninamine + Putrescine <=> 5'-Methylthioadenosine + Spermidine (R01920, EC 2.5.1.16). Catalysed by spermidine synthase: MYF79_07900.
* L-Cystathionine <=> L-Cysteine. L-Cystathionine + H2O <=> L-Cysteine + Ammonia + 2-Oxobutanoate (R01001, EC 4.4.1.1). Catalysed by cystathionine gamma-lyase / homocysteine desulfhydrase: MYF79_09760.
* L-Serine <=> O-Acetyl-L-serine. L-Serine + Acetyl-CoA <=> O-Acetyl-L-serine + CoA (R00586, EC 2.3.1.30). Catalysed by serine O-acetyltransferase: MYF79_11240.
* L-Homoserine => O-Acetyl-L-homoserine. Acetyl-CoA + L-Homoserine <=> CoA + O-Acetyl-L-homoserine (R01776, EC 2.3.1.31). Catalysed by homoserine O-acetyltransferase/O-succinyltransferase: MYF79_17620, metX.
* 2-Oxobutanoate <=> (S)-2-Aminobutanoate. (S)-2-Aminobutanoate + 2-Oxoglutarate <=> 2-Oxobutanoate + L-Glutamate (R10991, EC 2.6.1.42). Catalysed by branched-chain amino acid aminotransferase: MYF79_08085, MYF79_09550, MYF79_30515.
* O-Succinyl-L-homoserine => L-Homocysteine. O-Succinyl-L-homoserine + Hydrogen sulfide <=> L-Homocysteine + Succinate (R01288, EC 2.5.1.-). Catalysed by O-succinylhomoserine sulfhydrylase: MYF79_19215.
* L-Cysteine <=> Pyruvate. L-Cysteine + H2O <=> Hydrogen sulfide + Pyruvate + Ammonia (R00782, EC 4.4.1.1, 4.4.1.13). Catalysed by cysteine-S-conjugate beta-lyase: MYF79_02540, MYF79_18070; cystathionine gamma-lyase / homocysteine desulfhydrase: MYF79_09760.
* 3-Sulfino-L-alanine => 3-Sulfinylpyruvate. 3-Sulfino-L-alanine + 2-Oxoglutarate <=> 3-Sulfinylpyruvate + L-Glutamate (R02619, EC 2.6.1.1). Catalysed by aspartate aminotransferase: MYF79_03135, MYF79_08295, MYF79_27110.
* Mercaptopyruvate => Pyruvate. Mercaptopyruvate + Thioredoxin <=> Hydrogen sulfide + Pyruvate + Thioredoxin disulfide (R03105, EC 2.8.1.2). Catalysed by thiosulfate/3-mercaptopyruvate sulfurtransferase: MYF79_03810.
* L-Cysteine <=> Mercaptopyruvate. L-Cysteine + 2-Oxoglutarate <=> Mercaptopyruvate + Glutamate (R00896, EC 2.6.1.1). Catalysed by aspartate aminotransferase: MYF79_03135, MYF79_08295, MYF79_27110.
* L-Cysteate <=> 3-Sulfopyruvate. L-Cysteate + 2-Oxoglutarate <=> 3-Sulfopyruvate + L-Glutamate (R02433, EC 2.6.1.1). Catalysed by aspartate aminotransferase: MYF79_03135, MYF79_08295, MYF79_27110.
* L-Cystine => Thiocysteine. L-Cystine + H2O <=> Pyruvate + Ammonia + Thiocysteine (R02408, EC 4.4.1.1, 4.4.1.13). Catalysed by cysteine-S-conjugate beta-lyase: MYF79_02540, MYF79_18070; cystathionine gamma-lyase / homocysteine desulfhydrase: MYF79_09760.
* L-Serine => Dehydroalanine. L-Serine <=> Dehydroalanine + H2O (R00590, EC 4.3.1.17). Catalysed by L-serine dehydratase: MYF79_27035.
* O-Phospho-L-serine <=> 3-Phosphonooxypyruvate. O-Phospho-L-serine + 2-Oxoglutarate <=> 3-Phosphonooxypyruvate + L-Glutamate (R04173, EC 2.6.1.52). Catalysed by phosphoserine aminotransferase: serC (MYF79_05725).
* 3-Phosphonooxypyruvate <=> 3-Phospho-D-glycerate. 3-Phospho-D-glycerate + NAD+ <=> 3-Phosphonooxypyruvate + NADH + H+ (R01513, EC 1.1.1.95). Catalysed by D-3-phosphoglycerate dehydrogenase / 2-oxoglutarate reductase: MYF79_06235, serA (MYF79_19115).
* O-Acetyl-L-serine => S-Sulfo-L-cysteine. O-Acetyl-L-serine + Thiosulfate <=> S-Sulfo-L-cysteine + Acetate (R03132, EC 2.5.1.144). Catalysed by S-sulfo-L-cysteine synthase (O-acetyl-L-serine-dependent): cysM (MYF79_11235).
* L-Methionine S-oxide => L-Methionine. L-Methionine + Thioredoxin disulfide + H2O <=> L-Methionine S-oxide + Thioredoxin (R02025, EC 1.8.4.14). Catalysed by L-methionine (R)-S-oxide reductase: MYF79_15890.
* (2R)-3-Sulfolactate <=> 3-Sulfopyruvate. (2R)-3-Sulfolactate + NAD+ <=> 3-Sulfopyruvate + NADH + H+ (R07136, EC 1.1.1.37). Catalysed by malate dehydrogenase: mdh (MYF79_08345).

Compounds on the reference map, across all species
S-Adenosyl-L-methionine; S-Adenosyl-L-homocysteine; Pyruvate; L-Alanine; L-Aspartate; Glutathione; Sulfate; L-Serine; L-Methionine; Sulfite; L-Cysteine; 2-Oxobutanoate; L-Homocysteine; 5'-Methylthioadenosine; 3-Phospho-D-glycerate; L-Homoserine; Hydrogen sulfide; Methanethiol; L-Aspartate 4-semialdehyde; L-Cystine; L-Cysteate; 3-Sulfino-L-alanine; D-Cysteine; Mercaptopyruvate; O-Acetyl-L-serine; O-Phospho-L-serine; O-Acetyl-L-homoserine; O-Phospho-L-homoserine; O-Succinyl-L-homoserine; S-Adenosylmethioninamine; 4-Methylthio-2-oxobutanoic acid; 1-Aminocyclopropane-1-carboxylate; L-Homocystine; Thiocysteine; Dehydroalanine; L-Cystathionine; (S)-2-Aminobutanoate; L-Methionine S-oxide; 4-Phospho-L-aspartate; 5-Methylthio-D-ribose; N-Formylmethionine; 3-Phosphonooxypyruvate; S-Inosyl-L-homocysteine; S-Ribosyl-L-homocysteine; S-Methyl-5-thio-D-ribose 1-phosphate; S-Methyl-5-thio-D-ribulose 1-phosphate; Nicotianamine; Aminoacyl-L-methionine; S-Glutathionyl-L-cysteine; 3-Sulfinylpyruvate; 3-Sulfopyruvate; 3-Mercaptolactate; S-Sulfo-L-cysteine; Ethylene; 3-(Methylthio)propanoate; Sulfur dioxide; 1-Deoxy-D-xylulose 5-phosphate; HSO3-; (S)-3-Sulfolactate; (2R)-3-Sulfolactate; 1,2-Dihydroxy-5-(methylthio)pent-1-en-3-one; 2,3-Diketo-5-methylthiopentyl-1-phosphate; 2-Hydroxy-3-keto-5-methylthiopentenyl-1-phosphate; N-Acyl-L-homoserine lactone; 5'-S-Methyl-5'-thioinosine; gamma-L-Glutamyl-L-2-aminobutyrate; Ophthalmate; S-Methyl-1-thio-D-xylulose 5-phosphate

Modules complete in this genome
* Methionine degradation (M00035)

Related pathways
* Glycolysis / Gluconeogenesis; Alanine, aspartate and glutamate metabolism; Glycine, serine and threonine metabolism; Valine, leucine and isoleucine biosynthesis; Taurine and hypotaurine metabolism; Glutathione metabolism; Pyruvate metabolism; Propanoate metabolism; Pantothenate and CoA biosynthesis; Terpenoid backbone biosynthesis; Sulfur metabolism
